Organism: Zoysia japonica ssp. nagirizaki
Source: MapMan bin assignment (PLAZA 5.0)

Main pathway (5):
Zjn_sc00009.1.g06690.1.sm.mkhc, Zjn_sc00012.1.g06050.1.sm.mkhc, Zjn_sc00025.1.g03890.1.sm.mkhc, Zjn_sc00034.1.g01380.1.sm.mkhc, Zjn_sc00040.1.g05200.1.sm.mkhc

Alternative pathway (1):
Zjn_sc00019.1.g03150.1.sm.mkhc

MapMan bin: Amino acid metabolism > biosynthesis > glutamate family > glutamate-derived amino acids > proline
Identifier: 4.1.1.1.4
Parent bin: Amino acid metabolism > biosynthesis > glutamate family > glutamate-derived amino acids
Child terms with annotated genes: Amino acid metabolism > biosynthesis > glutamate family > glutamate-derived amino acids > proline > main pathway (5); Amino acid metabolism > biosynthesis > glutamate family > glutamate-derived amino acids > proline > alternative pathway (1)
